Path2Models BMID000000140873: Reactions with no subsystem (part 1 of 3)
Organism: Hamiltonella defensa subsp. Acyrthosiphon pisum (strain 5AT)
386 reactions and 224 genes.

1. citrate hydroxymutase (MNXR30608_i), EC 4.2.1.3
   isocitrate(3-) ⇌ citrate  (intracellular)
   Genes: acnA
   KEGG R01324

2. citrate oxaloacetate-lyase (forming acetate from the pro-S carboxymethyl group of citrate) (MNXR1171_i), EC 4.1.3.6
   citrate ⇌ acetate + oxaloacetate  (intracellular)
   Genes: HDEF_RS08450
   KEGG R00362

3. MNXR62394_i, EC 1.2.5.1
   H2O + pyruvate + L-glutamine residue ⇌ CO(2) + an ubiquinol + acetate  (intracellular)
   Genes: MetaCyc_GJAB_2067_MONOMER

4. MNXR63906_i, EC 1.10.3.-
   4 H(+) + 2 H2O + 2 L-glutamine residue ⇌ 4 H(+) + 2 an ubiquinol + dioxygen  (intracellular)

5. MNXR63907_i, EC 1.10.3.10
   8 H(+) + 2 H2O + 2 L-glutamine residue ⇌ 8 H(+) + 2 an ubiquinol + dioxygen  (intracellular)
   Genes: MetaCyc_GJAB_67_MONOMER or MetaCyc_GJAB_68_MONOMER

6. MNXR63948_i, EC 1.3.5.2, 1.3.99.11
   (S)-dihydroorotate + L-glutamine residue ⇌ an ubiquinol + orotate  (intracellular)
   Genes: MetaCyc_GJAB_660_MONOMER

7. MNXR64189_i, EC 1.3.5.1
   succinate(2-) + L-glutamine residue ⇌ an ubiquinol + fumarate(2-)  (intracellular)
   Genes: MetaCyc_GJAB_1899_MONOMER or MetaCyc_GJAB_1900_MONOMER or MetaCyc_GJAB_1901_MONOMER

8. MNXR63912_i, EC 1.6.5.3, 1.6.5.9
   H(+) + NADH(2-) + L-glutamine residue ⇌ an ubiquinol + NAD(+)  (intracellular)
   Genes: MetaCyc_GJAB_274_MONOMER or MetaCyc_GJAB_1630_MONOMER or MetaCyc_GJAB_1631_MONOMER or MetaCyc_GJAB_1633_MONOMER or MetaCyc_GJAB_1634_MONOMER or MetaCyc_GJAB_1635_MONOMER

9. MNXR62045_i, EC 1.6.5.3
   5 H(+) + NADH(2-) + L-glutamine residue ⇌ 4 H(+) + an ubiquinol + NAD(+)  (intracellular)
   Genes: MetaCyc_GJAB_270_MONOMER or MetaCyc_GJAB_272_MONOMER or MetaCyc_GJAB_273_MONOMER or MetaCyc_GJAB_274_MONOMER or MetaCyc_GJAB_504_MONOMER or MetaCyc_GJAB_1629_MONOMER or MetaCyc_GJAB_1630_MONOMER or MetaCyc_GJAB_1631_MONOMER or MetaCyc_GJAB_1632_MONOMER or MetaCyc_GJAB_1633_MONOMER or MetaCyc_GJAB_1634_MONOMER or MetaCyc_GJAB_1635_MONOMER

10. MNXR61449_i, EC 1.10.2.2
   2 a reduced c-type cytochrome + L-glutamine residue ⇌ an ubiquinol + 2 ferricytochrome c  (intracellular)

11. MNXR61914_i, EC 1.9.3.1
   2 H2O + 4 ferricytochrome c ⇌ 4 a reduced c-type cytochrome + dioxygen  (intracellular)

12. MNXR22215_i
   2 Fe(2+) + 2 dioxygen ⇌ 2 Fe(3+) + 2 superoxide  (intracellular)

13. MNXR62621_i
   H(+) + Fe(2+) + hydrogen peroxide ⇌ Fe(3+) + H2O + hydroxyl  (intracellular)

14. MNXR62372_i
   H(+) + 8-oxo-dGTP ⇌ dGTP(3-) + hydroxyl  (intracellular)

15. MNXR62371_i
   H(+) + 8-oxo-GTP ⇌ GTP + hydroxyl  (intracellular)

16. MNXR24366_i
   H2O + dGTP(3-) + an oxidized flavodoxin ⇌ a reduced flavodoxin + GTP  (intracellular)

17. RXN-13834
   acyl-[acyl-carrier protein] + 2 a reduced flavodoxin + 3 dioxygen ⇌ a pimelyl-[acp] + an n-alkanal + 2 an oxidized flavodoxin + 3 H2O + H(+)  (intracellular)

18. MNXR37414_i, EC 2.3.1.47
   H(+) + a pimelyl-[acp] + L-alanine zwitterion ⇌ 8-amino-7-oxononanoic acid zwitterion + CO(2) + holo-[acyl-carrier protein]  (intracellular)
   Genes: MetaCyc_GJAB_1214_MONOMER

19. MNXR61508_i, EC 2.3.1.41
   CO(2) + a 3-oxoacyl-[acp] + holo-[acyl-carrier protein] ⇌ a malonyl-[acp] + acyl-[acyl-carrier protein]  (intracellular)
   Genes: MetaCyc_GJAB_92_MONOMER

20. MNXR64038_i, EC 2.3.1.41
   a cis-docos-3-enoyl-[acp] + a malonyl-[acp] ⇌ a cis-delta5-3-oxo-C24:1-[acp] + CO(2) + holo-[acyl-carrier protein]  (intracellular)

21. MNXR64080_i, EC 1.1.1.100
   H(+) + a cis-delta5-3-oxo-C24:1-[acp] + NADPH ⇌ a cis-delta5-3-hydroxyC24:1-[acp] + NADP(+)  (intracellular)

22. MNXR36761_i, EC 1.14.13.-
   H2O + NADP(+) + 6-methoxy-2-octaprenylhydroquinone ⇌ H(+) + 2-methoxy-6-(all-trans-octaprenyl)phenol + dioxygen + NADPH  (intracellular)
   Genes: MetaCyc_GJAB_27_MONOMER

23. MNXR62055_i, EC 1.14.-.-
   H2O + 3-demethylubiquinol-8 + an oxidized electron acceptor ⇌ 5-methoxy-2-methyl-3-octaprenylhydroquinone + AH2 + dioxygen  (intracellular)
   Genes: MetaCyc_GJAB_71_MONOMER

24. MNXR36762_i, EC 2.1.1.201
   H(+) + 5-methoxy-2-methyl-3-octaprenylhydroquinone + S-adenosyl-L-homocysteine ⇌ S-adenosyl-L-methionine + 6-methoxy-2-octaprenylhydroquinone  (intracellular)

25. MNXR62389_i, EC 2.1.1.197
   S-adenosyl-L-homocysteine + malonyl-CoA methyl ester ⇌ S-adenosyl-L-methionine + malonyl-CoA  (intracellular)

26. MNXR61852_i, EC 6.4.1.2
   H(+) + ADP + phosphate + malonyl-CoA ⇌ acetyl-CoA(4-) + ATP + bicarbonate  (intracellular)
   Genes: MetaCyc_GJAB_72_MONOMER or MetaCyc_GJAB_73_MONOMER

27. biotin-carboxyl-carrier-protein:carbon-dioxide ligase (ADP-forming) (MNXR48675_i), EC 6.3.4.14
   ATP + bicarbonate + Holo-[carboxylase] ⇌ Carboxybiotin-carboxyl-carrier protein + ADP + phosphate  (intracellular)
   Genes: accC or accB or accA or accD
   KEGG R04385

28. Acetyl-CoA:carbon-dioxide ligase (ADP-forming) (MNXR48676_i), EC 6.4.1.2
   acetyl-CoA(4-) + Carboxybiotin-carboxyl-carrier protein ⇌ malonyl-CoA(5-) + Holo-[carboxylase]  (intracellular)
   Genes: accC or accB or accA or accD
   KEGG R04386

29. R07641 (MNXR1067_i), EC 6.3.4.16, 6.3.5.5
   2 H(+) + carbamoyl phosphate(2-) + 2 ADP + phosphate ⇌ NH4(+) + 2 ATP + bicarbonate  (intracellular)
   Genes: MetaCyc_GJAB_108_MONOMER
   KEGG R07641

30. MNXR6776_i, EC 4.1.1.31
   oxaloacetate + phosphate ⇌ bicarbonate + phosphoenolpyruvate  (intracellular)

31. MNXR20175_i, EC 6.3.4.14
   H(+) + a carboxylated-biotinylated [BCCP dimer] + ADP + phosphate ⇌ ATP + bicarbonate + a biotinylated [BCCP dimer]  (intracellular)
   Genes: MetaCyc_GJAB_72_MONOMER

32. MNXR22800_i
   2 a biotinylated [BCCP monomer] ⇌ a biotinylated [BCCP dimer]  (intracellular)

33. MNXR63875_i, EC 6.4.1.2
   a biotinylated [BCCP dimer] + malonyl-CoA ⇌ a carboxylated-biotinylated [BCCP dimer] + acetyl-CoA(4-)  (intracellular)

34. pyruvate:NAD+ 2-oxidoreductase (CoA-acetylating) (MNXR4132_i), EC 1.2.1.-, 1.2.1.51, 1.2.4.1, 1.8.1.4, 2.3.1.12
   CoA + pyruvate + NAD(+) ⇌ NADH(2-) + CO(2) + acetyl-CoA(4-)  (intracellular)
   Genes: lpdA or aceF or aceE or MetaCyc_GJAB_2067_MONOMER
   KEGG R00209

35. MNXR61851_i, EC 2.3.1.9
   CoA + acetoacetyl-CoA ⇌ 2 acetyl-CoA(4-)  (intracellular)

36. TDPFUCACTRANS-RXN.c (MNXR38079_i), EC 2.3.1.-, 2.3.1.210
   H(+) + CoA + dTDP-4-acetamido-4,6-dideoxy-D-galactose ⇌ dTDP-4-amino-4,6-dideoxy-D-galactose + acetyl-CoA(4-)  (intracellular)
   KEGG R10142

37. dTDP-4-amino-4,6-dideoxy-D-galactose:2-oxoglutarate aminotransferase (MNXR33700_i), EC 2.6.1.-, 2.6.1.59
   dTDP-4-amino-4,6-dideoxy-D-galactose + 2-oxoglutarate ⇌ dTDP-4-dehydro-6-deoxy-alpha-D-glucose + L-glutamate  (intracellular)
   Genes: MetaCyc_GJAB_1537_MONOMER
   KEGG R04438

38. MNXR61606_i, EC 2.6.1.57
   2-oxoglutarate + aromatic amino acid ⇌ L-glutamate + an aromatic oxo-acid  (intracellular)
   Genes: MetaCyc_GJAB_100_MONOMER

39. L-Lysine:2-oxoglutarate 6-aminotransferase (MNXR33709_i), EC 2.6.1.36
   2-oxoglutarate + L-lysinium(1+) ⇌ allysine zwitterion + L-glutamate  (intracellular)
   KEGG R00457

40. MNXR1597_i, EC 2.3.1.57, 2.6.1.29
   H(+) + CoA + N(1)-acetylsperminium(3+) ⇌ acetyl-CoA(4-) + spermine(4+)  (intracellular)
   Genes: MetaCyc_GJAB_698_MONOMER

41. MNXR20296_i, EC 2.3.1.57
   H(+) + CoA + Aliphatic-N-Acetyl-Diamines ⇌ an aliphatic α,ω-diamine + acetyl-CoA(4-)  (intracellular)
   Genes: MetaCyc_GJAB_698_MONOMER

42. MNXR4886_i, EC 2.3.1.57
   H(+) + CoA + N(1)-acetylspermidine ⇌ spermidine(3+) + acetyl-CoA(4-)  (intracellular)

43. MNXR24111_i, EC 2.3.1.12
   CoA + a [pyruvate dehydrogenase E2 protein] N6-S-acetyldihydrolipoyl-L-lysine ⇌ a [pyruvate dehydrogenase E2 protein] N6-dihydrolipoyl-L-lysine + acetyl-CoA(4-)  (intracellular)
   Genes: MetaCyc_GJAB_2067_MONOMER

44. MNXR24110_i, EC 1.8.1.4
   H(+) + NADH(2-) + a [pyruvate dehydrogenase E2 protein] N6-lipoyl-L-lysine ⇌ a [pyruvate dehydrogenase E2 protein] N6-dihydrolipoyl-L-lysine + NAD(+)  (intracellular)
   Genes: MetaCyc_GJAB_2067_MONOMER

45. 2-Oxoglutarate dehydrogenase complex (MNXR595_i), EC 1.2.1.52, 1.2.4.2, 1.8.1.4, 2.3.1.61
   CoA + 2-oxoglutarate + NAD(+) ⇌ NADH(2-) + CO(2) + succinyl-CoA(5-)  (intracellular)
   Genes: sucA or odhB or lpdA
   KEGG R08549

46. 2-oxoglutarate:[dihydrolipoyllysine-residue succinyltransferase]-lipoyllysine 2-oxidoreductase (decarboxylating, acceptor-succinylating) (MNXR48458_i), EC 1.2.4.2
   2 H(+) + 2-oxoglutarate + Enzyme N6-(lipoyl)lysine ⇌ CO(2) + [Dihydrolipoyllysine-residue succinyltransferase] S-succinyldihydrolipoyllysine  (intracellular)
   Genes: sucA or odhB or lpdA
   KEGG R01700

47. MNXR63219_i
   H(+) + a 2(R)-hydroperoxy fatty acid ⇌ CO(2) + H2O + fatty aldehyde  (intracellular)

48. MNXR62608_i, EC 4.1.1.32
   CO(2) + phosphoenolpyruvate + IDP ⇌ ITP(3-) + oxaloacetate  (intracellular)
   Genes: MetaCyc_GJAB_383_MONOMER

49. MNXR52452_i, EC 1.1.5.4
   a menaquinol + oxaloacetate ⇌ a menaquinone + (S)-malate  (intracellular)

50. MNXR63934_i, EC 1.3.5.3
   protoporphyrinogen(2-) + 3 a menaquinone ⇌ 3 a menaquinol + Protoporphyrin  (intracellular)

51. MNXR63917_i, EC 1.6.5.-
   5 H(+) + NADH(2-) + a menaquinone ⇌ 4 H(+) + a menaquinol + NAD(+)  (intracellular)
   Genes: MetaCyc_GJAB_272_MONOMER

52. MNXR52112_i, EC 1.3.5.4
   succinate(2-) + a menaquinone ⇌ a menaquinol + fumarate(2-)  (intracellular)
   Genes: MetaCyc_GJAB_528_MONOMER

53. succinate:acceptor oxidoreductase (MNXR56677_i), EC 1.3.99.1
   AH2 + fumarate(2-) ⇌ succinate(2-) + an oxidized electron acceptor  (intracellular)
   Genes: sdhC or sdhD or sdhA or HDEF_RS08470
   KEGG R00412

54. MNXR57578_i, EC 4.1.99.19
   2 H(+) + 2-iminoacetate + 5'-deoxyadenosine + L-methionine zwitterion + 4-methylphenol + an oxidized electron acceptor ⇌ S-adenosyl-L-methionine + AH2 + L-tyrosine zwitterion  (intracellular)

55. NADH:acceptor oxidoreductase (MNXR56309_i), EC 1.6.99.3, 1.6.99.5
   H(+) + NADH(2-) + an oxidized electron acceptor ⇌ AH2 + NAD(+)  (intracellular)
   Genes: MetaCyc_GJAB_274_MONOMER or MetaCyc_GJAB_1630_MONOMER or MetaCyc_GJAB_1631_MONOMER or MetaCyc_GJAB_1633_MONOMER or MetaCyc_GJAB_1634_MONOMER or MetaCyc_GJAB_1635_MONOMER
   KEGG R00281

56. Dihydrolipoamide:NAD+ oxidoreductase (MNXR55548_i), EC 1.8.1.4
   H(+) + NADH(2-) + lipoamide ⇌ (R)-dihydrolipoamide + NAD(+)  (intracellular)
   Genes: MetaCyc_GJAB_2065_MONOMER
   KEGG R01698

57. MNXR61625_i
   CoA + 2-oxoglutarate + NAD(+) ⇌ NADH(2-) + CO(2) + succinyl-CoA  (intracellular)
   Genes: MetaCyc_GJAB_1903_MONOMER

58. MNXR64187_i, EC 6.2.1.5
   ADP + phosphate + succinyl-CoA ⇌ CoA + succinate(2-) + ATP  (intracellular)
   Genes: MetaCyc_GJAB_1905_MONOMER

59. MNXR64188_i, EC 6.2.1.4
   H(+) + CoA + succinate(2-) + GTP ⇌ GDP(2-) + phosphate + succinyl-CoA  (intracellular)
   Genes: MetaCyc_GJAB_1905_MONOMER

60. MNXR61836_i, EC 2.3.1.37
   H(+) + glycine + succinyl-CoA ⇌ CoA + CO(2) + 5-aminolevulinate  (intracellular)
   Genes: MetaCyc_GJAB_1214_MONOMER

61. MNXR62641_i, EC 2.5.1.3
   2 H(+) + 2-Methyl-4-amino-5-hydroxymethylpyrimidine diphosphate + (R,Z)- 2-(2-carboxy-4-methylthiazol-5(2H)-ylidene)ethyl phosphate ⇌ diphosphate(3-) + CO(2) + thiamine(1+) monophosphate(2-)  (intracellular)

62. MNXR62640_i, EC 2.5.1.3
   2 H(+) + 2-Methyl-4-amino-5-hydroxymethylpyrimidine diphosphate + 2-(2-carboxy-4-methylthiazol-5-yl)ethyl phosphate ⇌ diphosphate(3-) + CO(2) + thiamine(1+) monophosphate(2-)  (intracellular)

63. MNXR55115_i, EC 3.5.1.6
   H(+) + H(+) + 3-ureido-isobutyrate + H2O ⇌ CO(2) + NH4(+) + (R)-3-aminoisobutyric acid zwitterion  (intracellular)
   Genes: MetaCyc_GJAB_604_MONOMER

64. R09094 (MNXR55423_i)
   H(+) + formate ⇌ CO(2) + H2  (intracellular)
   Genes: MetaCyc_GJAB_272_MONOMER
   KEGG R09094

65. MNXR24112_i, EC 1.2.4.1
   H(+) + pyruvate + a [pyruvate dehydrogenase E2 protein] N6-lipoyl-L-lysine ⇌ CO(2) + a [pyruvate dehydrogenase E2 protein] N6-S-acetyldihydrolipoyl-L-lysine  (intracellular)
   Genes: MetaCyc_GJAB_2067_MONOMER

66. MNXR62612_i
   Thiamine diphosphate + a [pyruvate dehydrogenase E2 protein] N6-S-acetyldihydrolipoyl-L-lysine ⇌ a [pyruvate dehydrogenase E2 protein] N6-lipoyl-L-lysine + 2-Hydroxyethyl-ThPP  (intracellular)
   Genes: MetaCyc_GJAB_2067_MONOMER

67. MNXR3069_i, EC 1.1.1.42
   D-threo-isocitrate(3-) + NADP(+) ⇌ CO(2) + 2-oxoglutarate + NADPH  (intracellular)

68. MNXR19607_i, EC 1.2.4.2
   2 H(+) + a [2-oxoglutarate dehydrogenase E2 protein] N6-lipoyl-L-lysine + 2-oxoglutarate ⇌ a [2-oxoglutarate dehydrogenase E2 protein] N6-S-succinyldihydrolipoyl-L-lysine + CO(2)  (intracellular)
   Genes: MetaCyc_GJAB_1903_MONOMER

69. MNXR63852_i, EC 2.3.1.61
   H(+) + a [2-oxoglutarate dehydrogenase E2 protein] N6-dihydrolipoyl-L-lysine + succinyl-CoA ⇌ CoA + a [2-oxoglutarate dehydrogenase E2 protein] N6-S-succinyldihydrolipoyl-L-lysine  (intracellular)
   Genes: MetaCyc_GJAB_1903_MONOMER

70. MNXR63793_i, EC 2.3.1.41
   H(+) + a hexanoyl-[acp] + malonyl-CoA ⇌ CoA + CO(2) + a 3-oxo-octanoyl-[acp]  (intracellular)
   Genes: MetaCyc_GJAB_92_MONOMER

71. MNXR37881_i, EC 2.3.1.41
   CO(2) + a 3-oxo-octanoyl-[acp] + holo-[acyl-carrier protein] ⇌ a malonyl-[acp] + a hexanoyl-[acp]  (intracellular)

72. MNXR64047_i, EC 2.3.1.41
   a cis-delta13-C32:1-[acp] + a malonyl-[acp] ⇌ a cis-delta15-3-oxo-C34:1-[acp] + CO(2) + holo-[acyl-carrier protein]  (intracellular)

73. MNXR64051_i, EC 1.1.1.100
   H(+) + a cis-delta15-3-oxo-C34:1-[acp] + NADPH ⇌ a cis-delta15-3-hydroxyC34:1-[acp] + NADP(+)  (intracellular)
   Genes: MetaCyc_GJAB_449_MONOMER

74. reduced-riboflavin:NADP+ oxidoreductase (MNXR2261_i), EC 1.5.1.30, 1.5.1.41
   2 H(+) + riboflavin + NADPH ⇌ H(+) + reduced riboflavin + NADP(+)  (intracellular)
   Genes: MetaCyc_GJAB_2131_MONOMER
   KEGG R05707

75. RXN-14014
   (S)-2,3,4,5-tetrahydrodipicolinate(2-) + NADP(+) + H2O ⇌ (4S)-4-hydroxy-2,3,4,5-tetrahydro-(2S)-dipicolinate + NADPH + H(+)  (intracellular)
   Genes: MetaCyc_GJAB_642_MONOMER

76. MNXR5632_i, EC 1.1.1.-, 1.1.1.42
   H(+) + oxalatosuccinate(3-) + NADPH ⇌ D-threo-isocitrate(3-) + NADP(+)  (intracellular)

77. MNXR444_i, EC 4.2.1.3
   H2O + cis-aconitate(3-) ⇌ D-threo-isocitrate(3-)  (intracellular)

78. RXN-14047
   citrate ⇌ D-threo-isocitrate(3-)  (intracellular)
   Genes: MetaCyc_GJAB_1322_MONOMER

79. MNXR62989_i, EC 1.1.1.100
   H(+) + NADPH + 3-oxo-docosapentaenoyl-CoA ⇌ NADP(+) + 3-hydroxy-docosapentaenoyl-CoA  (intracellular)
   Genes: MetaCyc_GJAB_449_MONOMER

80. MNXR21508_i, EC 1.3.1.10
   H(+) + an enoylglutaryl-[acp] methyl ester + NADPH ⇌ a glutaryl-[acp] methyl ester + NADP(+)  (intracellular)

81. MNXR37413_i, EC 2.3.1.41
   a 3-oxo-pimelyl-[acp] methyl ester + CO(2) + holo-[acyl-carrier protein] ⇌ a glutaryl-[acp] methyl ester + a malonyl-[acp]  (intracellular)

82. MNXR64034_i, EC 2.3.1.41
   a cis-delta11-C30:1-[acp] + a malonyl-[acp] ⇌ a cis-delta13-3-oxo-C32:1-[acp] + CO(2) + holo-[acyl-carrier protein]  (intracellular)

83. MNXR64039_i, EC 1.1.1.100
   H(+) + a cis-delta13-3-oxo-C32:1-[acp] + NADPH ⇌ a cis-delta13-3-hydroxyC32:1-[acp] + NADP(+)  (intracellular)
   Genes: MetaCyc_GJAB_449_MONOMER

84. MNXR21512_i, EC 1.3.1.10
   H(+) + an enoylpimelyl-[acp] methyl ester + NADPH ⇌ a pimelyl-[acp] methyl ester + NADP(+)  (intracellular)

85. MNXR21513_i, EC 3.1.1.85
   H(+) + a pimelyl-[acp] + methanol ⇌ a pimelyl-[acp] methyl ester + H2O  (intracellular)

86. Ferredoxin:NADP+ oxidoreductase (MNXR2293_i), EC 1.18.1.2
   H(+) + 2 reduced ferredoxin + NADP(+) ⇌ 2 oxidized ferredoxin + NADPH  (intracellular)
   Genes: MetaCyc_GJAB_54_MONOMER
   KEGG R01195

87. plastocyanin:ferredoxin oxidoreductase (light-dependent) (MNXR61180_i), EC 1.97.1.12
   reduced ferredoxin + an oxidized plastocyanin ⇌ oxidized ferredoxin + hnu + a reduced plastocyanin  (intracellular)
   KEGG R09542

88. MNXR26753_i, EC 1.10.3.9
   2 plastoquinol-9 + dioxygen ⇌ 2 plastoquinone-9 + 2 H2O + 4 hnu  (intracellular)

89. Plastoquinol:oxidized-plastocyanin oxidoreductase (MNXR60778_i), EC 1.10.9.1, 1.10.99.1
   2 H(+) + plastoquinol-9 + 2 an oxidized plastocyanin ⇌ 4 H(+) + plastoquinone-9 + 2 a reduced plastocyanin  (intracellular)
   KEGG R08409

90. MNXR20967_i, EC 1.3.1.10
   H(+) + a trans-Δ3-cis-Δ7-tetradecenoyl-[acp] + NADPH ⇌ a cis-Δ7-tetradecenoyl-[acp] + NADP(+)  (intracellular)

91. MNXR37316_i, EC 2.3.1.41
   a 3-oxo-cis-Δ9-hexadecenoyl-[acp] + CO(2) + holo-[acyl-carrier protein] ⇌ a cis-Δ7-tetradecenoyl-[acp] + a malonyl-[acp]  (intracellular)

92. MNXR37885_i, EC 2.3.1.41
   CO(2) + a 3-oxo-palmitoyl-[acp] + holo-[acyl-carrier protein] ⇌ a myristoyl-[acp] + a malonyl-[acp]  (intracellular)

93. MNXR63797_i, EC 2.3.1.41
   H(+) + a myristoyl-[acp] + malonyl-CoA ⇌ CoA + CO(2) + a 3-oxo-palmitoyl-[acp]  (intracellular)
   Genes: MetaCyc_GJAB_92_MONOMER

94. MNXR23882_i, EC 1.1.1.100
   H(+) + NADPH + a 3-oxo-palmitoyl-[acp] ⇌ an (R)-3-hydroxypalmitoyl-[acp] + NADP(+)  (intracellular)
   Genes: MetaCyc_GJAB_449_MONOMER

95. MNXR20971_i, EC 1.3.1.10
   H(+) + a trans-Δ3-cis-Δ9-hexadecenoyl-[acp] + NADPH ⇌ NADP(+) + a palmitoleoyl-[acp]  (intracellular)

96. MNXR37888_i, EC 3.1.2.14
   H2O + a palmitoleoyl-[acp] ⇌ H(+) + holo-[acyl-carrier protein] + palmitoleate  (intracellular)

97. MNXR64045_i, EC 2.3.1.41
   a cis-delta5-C24:1-[acp] + a malonyl-[acp] ⇌ a cis-delta7-3-oxo-C26:1-[acp] + CO(2) + holo-[acyl-carrier protein]  (intracellular)

98. MNXR64052_i, EC 1.1.1.100
   H(+) + a cis-delta7-3-oxo-C26:1-[acp] + NADPH ⇌ a cis-delta7-3-hydroxyC26:1-[acp] + NADP(+)  (intracellular)
   Genes: MetaCyc_GJAB_449_MONOMER

99. MNXR20331_i, EC 1.3.1.10
   H(+) + a trans-2-enoyl-[acyl-carrier protein] + NADPH ⇌ NADP(+) + a 2,3,4-saturated fatty acyl-[acp]  (intracellular)

100. MNXR20330_i, EC 1.3.1.9
   H(+) + NADH(2-) + a trans-2-enoyl-[acyl-carrier protein] ⇌ a 2,3,4-saturated fatty acyl-[acp] + NAD(+)  (intracellular)
   Genes: MetaCyc_GJAB_2123_MONOMER

101. MNXR63931_i, EC 2.3.1.51
   a 1,2-diacylglycerol-3-phosphate + holo-[acyl-carrier protein] ⇌ 1-acyl-sn-glycerol 3-phosphate + a 2,3,4-saturated fatty acyl-[acp]  (intracellular)

102. acyl-ACP:sn-glycerol-3-phosphate 1-O-acyltransferase (MNXR61130_i), EC 2.3.1.15
   sn-glycerol 3-phosphate(2-) + acyl-[acyl-carrier protein] ⇌ 1-acyl-sn-glycerol 3-phosphate + holo-[acyl-carrier protein]  (intracellular)
   Genes: MetaCyc_GJAB_89_MONOMER
   KEGG R09380

103. acyl-ACP:1-acyl-sn-glycerol-3-phosphate 2-O-acyltransferase (MNXR61131_i), EC 2.3.1.51
   a 1,2-diacylglycerol-3-phosphate + holo-[acyl-carrier protein] ⇌ 1-acyl-sn-glycerol 3-phosphate + acyl-[acyl-carrier protein]  (intracellular)
   Genes: MetaCyc_GJAB_808_MONOMER
   KEGG R09381

104. RXN-13835
   acyl-[acyl-carrier protein] + a reduced flavodoxin + dioxygen ⇌ a 7-hydroxy-long-chain acyl-[acp]: + an oxidized flavodoxin + H2O  (intracellular)

105. RXN-13837
   7-oxoheptanoyl-[acyl-carrier-protein]: + an oxidized flavodoxin + H2O ⇌ a pimelyl-[acp] + a reduced flavodoxin + H(+)  (intracellular)

106. RXN-13991
   a 7,8-dihydroxy-long-chain acyl-[acp]: + dioxygen + a reduced flavodoxin ⇌ 7-oxoheptanoyl-[acyl-carrier-protein]: + an n-alkanal + 2 H2O + an oxidized flavodoxin  (intracellular)

107. RXN-13836
   a 7-hydroxy-long-chain acyl-[acp]: + a reduced flavodoxin + dioxygen ⇌ a 7,8-dihydroxy-long-chain acyl-[acp]: + an oxidized flavodoxin + H2O  (intracellular)

108. MNXR24363_i
   H2O + dCTP(3-) + an oxidized flavodoxin ⇌ a reduced flavodoxin + CTP(3-)  (intracellular)

109. MNXR24364_i
   H2O + an oxidized flavodoxin + dUTP(3-) ⇌ UTP (3-) + a reduced flavodoxin  (intracellular)

110. MNXR24365_i
   H2O + dATP + an oxidized flavodoxin ⇌ ATP + a reduced flavodoxin  (intracellular)

111. MNXR24844_i, EC 2.7.7.72
   ATP + a tRNA precursor + 2 CTP(3-) ⇌ 3 diphosphate(3-) + a tRNA containing a 3' CCA end  (intracellular)
   Genes: MetaCyc_GJAB_1557_MONOMER

112. diphosphate phosphohydrolase (MNXR4373_i), EC 3.6.1.1
   H(+) + 2 phosphate ⇌ diphosphate(3-) + H2O  (intracellular)
   Genes: MetaCyc_GJAB_374_MONOMER
   KEGG R00004

113. Deoxynucleoside triphosphate:DNA deoxynucleotidyltransferase (MNXR59141_i), EC 2.7.7.31, 2.7.7.49, 2.7.7.7
   2'-deoxyribonucleoside triphosphate + DNA ⇌ diphosphate(3-) + DNA  (intracellular)
   Genes: MetaCyc_GJAB_297_MONOMER or MetaCyc_GJAB_352_MONOMER or MetaCyc_GJAB_443_MONOMER or MetaCyc_GJAB_543_MONOMER or MetaCyc_GJAB_586_MONOMER or MetaCyc_GJAB_624_MONOMER or MetaCyc_GJAB_731_MONOMER or MetaCyc_GJAB_802_MONOMER or MetaCyc_GJAB_853_MONOMER or MetaCyc_GJAB_988_MONOMER or MetaCyc_GJAB_990_MONOMER or MetaCyc_GJAB_991_MONOMER or MetaCyc_GJAB_1002_MONOMER or MetaCyc_GJAB_1168_MONOMER or MetaCyc_GJAB_1236_MONOMER or MetaCyc_GJAB_1265_MONOMER or MetaCyc_GJAB_1392_MONOMER or MetaCyc_GJAB_1434_MONOMER or MetaCyc_GJAB_1954_MONOMER or MetaCyc_GJAB_2018_MONOMER or MetaCyc_GJAB_2020_MONOMER or MetaCyc_GJAB_2022_MONOMER or MetaCyc_GJAB_2043_MONOMER or MetaCyc_GJAB_2045_MONOMER or MetaCyc_GJAB_2046_MONOMER or MetaCyc_GJAB_2344_MONOMER or MetaCyc_GJAB_209_MONOMER or MetaCyc_GJAB_220_MONOMER or MetaCyc_GJAB_688_MONOMER or MetaCyc_GJAB_1756_MONOMER
   KEGG R00379

114. MNXR61634_i, EC 3.1.11.1
   H2O + DNA ⇌ DNA + a nucleoside monophosphate  (intracellular)
   Genes: MetaCyc_GJAB_1936_MONOMER

115. MNXR38004_i, EC 3.1.13.1
   a nucleoside monophosphate ⇌ mutated tRNA  (intracellular)
   Genes: MetaCyc_GJAB_29_MONOMER

116. MNXR37944_i, EC 3.1.13.1
   a tRNA precursor with a 5' extension and a long 3' trailer ⇌ a tRNA precursor with a 5' extension + a nucleoside monophosphate  (intracellular)
   Genes: MetaCyc_GJAB_29_MONOMER

117. MNXR24308_i, EC 3.1.26.5
   a tRNA precursor with a 5' extension ⇌ a single-stranded RNA + an uncharged tRNA  (intracellular)
   Genes: MetaCyc_GJAB_58_MONOMER or MetaCyc_GJAB_1511_MONOMER

118. MNXR19661_i, EC 3.1.26.12
   RNase E degradation substrate mRNA ⇌ a single-stranded RNA  (intracellular)
   Genes: MetaCyc_GJAB_58_MONOMER or MetaCyc_GJAB_1511_MONOMER

119. MNXR24321_i, EC 3.1.26.12
   RNase E mRNA processing substrate ⇌ RNase E processing product mRNA + a single-stranded RNA  (intracellular)
   Genes: MetaCyc_GJAB_58_MONOMER or MetaCyc_GJAB_1511_MONOMER

120. MNXR19665_i, EC 3.1.26.5
   a tRNA precursor with a 5' extension and a short 3' extension ⇌ a single-stranded RNA + a tRNA precursor with a short 3' extension  (intracellular)
   Genes: MetaCyc_GJAB_58_MONOMER or MetaCyc_GJAB_1511_MONOMER

121. MNXR24322_i, EC 3.1.26.12
   5S rRNA + 2 a single-stranded RNA ⇌ 9S rRNA  (intracellular)
   Genes: MetaCyc_GJAB_58_MONOMER or MetaCyc_GJAB_1511_MONOMER

122. MNXR19663_i, EC 3.1.26.3
   RNase III mRNA processing substrate ⇌ RNase III processing product mRNA + 2 a single-stranded RNA  (intracellular)
   Genes: MetaCyc_GJAB_58_MONOMER or MetaCyc_GJAB_1511_MONOMER

123. MNXR24323_i, EC 3.1.26.12
   RNase G degradation substrate mRNA ⇌ 2 a single-stranded RNA  (intracellular)
   Genes: MetaCyc_GJAB_58_MONOMER or MetaCyc_GJAB_1511_MONOMER

124. MNXR38002_i, EC 3.1.13.5
   a tRNA precursor with a short 3' extension ⇌ an uncharged tRNA + a nucleoside monophosphate  (intracellular)
   Genes: MetaCyc_GJAB_517_MONOMER

125. MNXR38000_i, EC 2.7.7.56
   ribonucleoside diphosphate + an uncharged tRNA ⇌ a tRNA precursor with a short 3' extension + phosphate  (intracellular)
   Genes: MetaCyc_GJAB_511_MONOMER

126. MNXR61637_i, EC 3.1.11.6
   H2O + single-stranded DNA ⇌ a single-stranded oligodeoxyribonucleotide + a nucleoside monophosphate  (intracellular)
   Genes: MetaCyc_GJAB_1296_MONOMER or MetaCyc_GJAB_1625_MONOMER

127. MNXR36848_i, EC 3.1.13.1
   a nucleoside monophosphate ⇌ RNase II degradation substrate mRNA  (intracellular)
   Genes: MetaCyc_GJAB_29_MONOMER or MetaCyc_GJAB_58_MONOMER or MetaCyc_GJAB_1511_MONOMER

128. MNXR37998_i, EC 3.1.13.1
   a tRNA precursor with a 5' extension and a long 3' trailer ⇌ a tRNA precursor with a 5' extension and a short 3' extension + a nucleoside monophosphate  (intracellular)
   Genes: MetaCyc_GJAB_29_MONOMER or MetaCyc_GJAB_58_MONOMER or MetaCyc_GJAB_1511_MONOMER

129. MNXR24313_i, EC 3.1.26.12
   a polycistronic tRNA precursor ⇌ a tRNA precursor with a 5' extension and a short 3' extension + a polycistronic tRNA precursor  (intracellular)
   Genes: MetaCyc_GJAB_58_MONOMER or MetaCyc_GJAB_1511_MONOMER

130. MNXR38001_i, EC 3.1.13.5
   a tRNA precursor with a 5' extension and a short 3' extension ⇌ a tRNA precursor with a 5' extension + a nucleoside monophosphate  (intracellular)
   Genes: MetaCyc_GJAB_517_MONOMER

131. MNXR37999_i, EC 2.7.7.56
   ribonucleoside diphosphate + a tRNA precursor with a 5' extension ⇌ a tRNA precursor with a 5' extension and a short 3' extension + phosphate  (intracellular)
   Genes: MetaCyc_GJAB_511_MONOMER